Chmp2b
Organism: Mus musculus (translated from human by orthology)
Evidence: text mining, prediction, high-throughput screens or automatic expansion of pathway diagrams; not curated as such by hand
Identifier: Q8BJF9
Protein name: Charged multivesicular body protein 2b

Text-mined or predicted regulation:
Transcription factors without a cited paper, each regulates transcription of Chmp2b: Cebpa, Ctcf, Egr1, Ets1, Foxa1, Gata2, Gata3, Hnf4a, Mitf, Stat1, Tfap2c [PAZAR, DoRothEA confidence D]